# Ubiquinone and other terpenoid-quinone biosynthesis - Lagenorhynchus albirostris (white-beaked dolphin)
KEGG pathway lalb00130
Organism: Lagenorhynchus albirostris (white-beaked dolphin) (Eukaryotes > Animals > Mammals > Artiodactyla)
The steps and any description are KEGG's general ones. This genome's genes are matched to them by orthology.
Class: Metabolism > Metabolism of cofactors and vitamins

Ubiquinone (UQ), also called coenzyme Q, and plastoquinone (PQ) are electron carriers in oxidative phosphorylation and photosynthesis, respectively. The quinoid nucleus of ubiquinone is derived from the shikimate pathway; 4-hydroxybenzoate is directly formed from chorismate in bacteria, while it can be formed from either chorismate or tyrosine in yeast. The following biosynthesis of terpenoid moiety involves reactions of prenylation, decarboxylation, and three hydroxylations alternating with three methylations. The order of these reactions are somewhat different between bacteria and yeast. Phylloquinone (vitamin K1), menaquinone (vitamin K2), and tocopherol (vitamin E) are fat-soluble vitamins. Phylloquinone is a compound present in all photosynthetic plants serving as a cofactor for photosystem I-mediated electron transport. Menaquinone is an obligatory component of the electron-transfer pathway in bacteria.

## Ubiquinone biosynthesis, eukaryotes, 4-hydroxybenzoate + polyprenyl-PP => ubiquinone (module M00128, complete in this genome)
1) 4-Hydroxybenzoate + all-trans-Polyprenyl diphosphate => 4-Hydroxy-3-polyprenylbenzoate. all-trans-Polyprenyl diphosphate + 4-Hydroxybenzoate <=> 4-Hydroxy-3-polyprenylbenzoate + Diphosphate (R05000, EC 2.5.1.39). Catalysed by 4-hydroxybenzoate polyprenyltransferase: COQ2 (132519740).
2) 4-Hydroxy-3-polyprenylbenzoate => 3,4-Dihydroxy-5-polyprenylbenzoate. 4-Hydroxy-3-polyprenylbenzoate + 2 Reduced [2Fe-2S] ferredoxin + Oxygen + 2 H+ <=> 3,4-Dihydroxy-5-polyprenylbenzoate + 2 Oxidized [2Fe-2S] ferredoxin + H2O (R08770, EC 1.14.15.45). Catalysed by 4-hydroxy-3-polyprenylbenzoate 5-hydroxylase / 2-methoxy-6-polyprenylphenol 4-hydroxylase: COQ6 (132514476).
3) 3,4-Dihydroxy-5-polyprenylbenzoate => 3-Methoxy-4-hydroxy-5-polyprenylbenzoate. 3,4-Dihydroxy-5-polyprenylbenzoate + S-Adenosyl-L-methionine <=> 3-Methoxy-4-hydroxy-5-polyprenylbenzoate + S-Adenosyl-L-homocysteine (R08771, EC 2.1.1.114). Catalysed by polyprenyldihydroxybenzoate methyltransferase / 3-demethylubiquinol 3-O-methyltransferase: COQ3 (132530793).
4) 3-Methoxy-4-hydroxy-5-polyprenylbenzoate => 2-Polyprenyl-6-methoxyphenol. 3-Methoxy-4-hydroxy-5-polyprenylbenzoate <=> 2-Polyprenyl-6-methoxyphenol + CO2 (R08772, EC 4.1.1.130). Catalysed by 4-hydroxy-3-methoxy-5-polyprenylbenzoate decarboxylase: COQ4 (132523318).
5) 2-Polyprenyl-6-methoxyphenol => 2-Methoxy-6-all-trans-polyprenyl-1,4-benzoquinol. 2-Polyprenyl-6-methoxyphenol + 2 Reduced [2Fe-2S] ferredoxin + Oxygen + 2 H+ <=> 2-Methoxy-6-all-trans-polyprenyl-1,4-benzoquinol + 2 Oxidized [2Fe-2S] ferredoxin + H2O (R13426, EC 1.14.15.46). Catalysed by 4-hydroxy-3-polyprenylbenzoate 5-hydroxylase / 2-methoxy-6-polyprenylphenol 4-hydroxylase: COQ6.
6) 2-Methoxy-6-all-trans-polyprenyl-1,4-benzoquinol => 5-Methoxy-2-methyl-3-(all-trans-polyprenyl)benzene-1,4-diol. S-Adenosyl-L-methionine + 2-Methoxy-6-all-trans-polyprenyl-1,4-benzoquinol <=> S-Adenosyl-L-homocysteine + 5-Methoxy-2-methyl-3-(all-trans-polyprenyl)benzene-1,4-diol (R09737, EC 2.1.1.201). Catalysed by 2-methoxy-6-polyprenyl-1,4-benzoquinol methylase: COQ5 (132504260).
7) 5-Methoxy-2-methyl-3-(all-trans-polyprenyl)benzene-1,4-diol <=> 2-Polyprenyl-3-methyl-6-methoxy-1,4-benzoquinone. Reaction R13456. No gene is listed for this step.
8) 2-Polyprenyl-3-methyl-6-methoxy-1,4-benzoquinone => 2-Polyprenyl-3-methyl-5-hydroxy-6-methoxy-1,4-benzoquinone. 2-Polyprenyl-3-methyl-6-methoxy-1,4-benzoquinone + NADH + Oxygen <=> 2-Polyprenyl-3-methyl-5-hydroxy-6-methoxy-1,4-benzoquinone + NAD+ + H2O (R13408, EC 1.14.13.253). Catalysed by 3-demethoxyubiquinone 3-hydroxylase (NADH): COQ7 (132505872).
9) 2-Polyprenyl-3-methyl-5-hydroxy-6-methoxy-1,4-benzoquinone <=> Ubiquinone. 2-Polyprenyl-3-methyl-5-hydroxy-6-methoxy-1,4-benzoquinone + S-Adenosyl-L-methionine <=> Ubiquinone + S-Adenosyl-L-homocysteine (R08781, EC 2.1.1.64). Catalysed by polyprenyldihydroxybenzoate methyltransferase / 3-demethylubiquinol 3-O-methyltransferase: COQ3.

## Further reactions
Phylloquinol => Vitamin K1 epoxide. Gla protein + Vitamin K1 epoxide + H2O <=> Gla protein precursor + Phylloquinol + CO2 + Oxygen (R05144, EC 4.1.1.90). Catalysed by vitamin K-dependent gamma-carboxylase: GGCX (132531747).
Vitamin K1 epoxide => Phylloquinone. Phylloquinone + Oxidized dithiothreitol + H2O <=> Vitamin K1 epoxide + Dithiothreitol (R03511, EC 1.17.4.4). Catalysed by vitamin-K-epoxide reductase (warfarin-sensitive): VKORC1 (132505099), VKORC1L1 (132505235).
Phylloquinone => Phylloquinol. Phylloquinone + NADH + H+ <=> Phylloquinol + NAD+ (R03816, EC 1.6.5.2). Catalysed by NAD(P)H dehydrogenase (quinone): NQO1 (132509170).
Menaquinol => 2,3-Epoxymenaquinone. 2,3-Epoxymenaquinone + Gla protein + H2O <=> Menaquinol + Gla protein precursor + CO2 + Oxygen (R09991, EC 4.1.1.90). Catalysed by vitamin K-dependent gamma-carboxylase: GGCX.
2,3-Epoxymenaquinone => Menaquinone. 2,3-Epoxymenaquinone + Dithiothreitol <=> Menaquinone + Oxidized dithiothreitol + H2O (R09992, EC 1.17.4.4). Catalysed by vitamin-K-epoxide reductase (warfarin-sensitive): VKORC1, VKORC1L1.
Menaquinone => Menaquinol. Menaquinone + H+ + NADH <=> Menaquinol + NAD+ (R02964, EC 1.6.5.2). Catalysed by NAD(P)H dehydrogenase (quinone): NQO1.
L-Tyrosine => 3-(4-Hydroxyphenyl)pyruvate. L-Tyrosine + 2-Oxoglutarate <=> 3-(4-Hydroxyphenyl)pyruvate + L-Glutamate (R00734, EC 2.6.1.5). Catalysed by tyrosine aminotransferase: TAT (132509711).
2-Hexaprenyl-3-methyl-5-hydroxy-6-methoxy-1,4-benzoquinone => Ubiquinone. 2-Hexaprenyl-3-methyl-5-hydroxy-6-methoxy-1,4-benzoquinone + S-Adenosyl-L-methionine <=> Ubiquinone-6 + S-Adenosyl-L-homocysteine (R02175, EC 2.1.1.64). Catalysed by polyprenyldihydroxybenzoate methyltransferase / 3-demethylubiquinol 3-O-methyltransferase: COQ3.
S-Adenosyl-L-methionine + 3-Demethylubiquinone-9 <=> S-Adenosyl-L-homocysteine + Ubiquinone-9 (R07235, EC 2.1.1.64). Catalysed by polyprenyldihydroxybenzoate methyltransferase / 3-demethylubiquinol 3-O-methyltransferase: COQ3.
2-Polyprenyl-6-methoxyphenol + Oxygen <=> 2-Polyprenyl-6-methoxy-1,4-benzoquinone + H2O (R08773, EC 1.14.13.-). Catalysed by 4-hydroxy-3-polyprenylbenzoate 5-hydroxylase / 2-methoxy-6-polyprenylphenol 4-hydroxylase: COQ6.
2-Polyprenyl-6-methoxy-1,4-benzoquinone + S-Adenosyl-L-methionine <=> 2-Polyprenyl-3-methyl-6-methoxy-1,4-benzoquinone + S-Adenosyl-L-homocysteine (R08774). Catalysed by 2-methoxy-6-polyprenyl-1,4-benzoquinol methylase: COQ5.

## Modules complete in this genome
Ubiquinone biosynthesis, eukaryotes, 4-hydroxybenzoate + polyprenyl-PP => ubiquinone (M00128)
